UMP biosynthesis via salvage pathway in Parasutterella muris

Class: Pyrimidine metabolism. Proteins placed by automatic annotation (unreviewed entries).

Sub-pathway: UMP from uracil
Step 1 of 1: uracil phosphoribosyltransferase (EC 2.4.2.9). Genes: upp (E5987_07215, A0A6L6YJY7)
  UMP + diphosphate = 5-phospho-alpha-D-ribose 1-diphosphate + uracil [RHEA:13017]
